# Caprolactam degradation - Sphingorhabdus lutea
KEGG pathway sphl00930
Organism: Sphingorhabdus lutea (Prokaryotes > Bacteria > Alphaproteobacteria > Sphingorhabdus)
Genes are placed on KEGG's reference pathway by orthology. The organism may not use every step.
Class: Metabolism > Xenobiotics biodegradation and metabolism

Reactions:
epsilon-Caprolactone => 6-Hydroxyhexanoic acid. epsilon-Caprolactone + H2O <=> 6-Hydroxyhexanoic acid (R03751, EC 3.1.1.17). Catalysed by gluconolactonase: LPB140_02625, LPB140_03445.
5-Carboxy-2-pentenoyl-CoA => (3S)-3-Hydroxyadipyl-CoA. 5-Carboxy-2-pentenoyl-CoA + H2O <=> (3S)-3-Hydroxyadipyl-CoA (R06942, EC 4.2.1.17). Catalysed by enoyl-CoA hydratase: LPB140_10255; 3-hydroxyacyl-CoA dehydrogenase / enoyl-CoA hydratase / 3-hydroxybutyryl-CoA epimerase: LPB140_11160.
(3S)-3-Hydroxyadipyl-CoA => 3-Oxoadipyl-CoA. (3S)-3-Hydroxyadipyl-CoA + NAD+ <=> 3-Oxoadipyl-CoA + NADH + H+ (R06941, EC 1.1.1.35). Catalysed by 3-hydroxyacyl-CoA dehydrogenase / enoyl-CoA hydratase / 3-hydroxybutyryl-CoA epimerase: LPB140_11160.
